A KEGG organism pathway
Organism: Eucalyptus grandis (rose gum) (Eukaryotes > Plants > Eudicots > Myrtle family)
Genes are placed on KEGG's reference pathway by orthology. The organism may not use every step.

Reaction sequence 1
Step 1: L-Aspartate => 4-Phospho-L-aspartate. ATP + L-Aspartate <=> ADP + 4-Phospho-L-aspartate (R00480, EC 2.7.2.4). Catalysed by aspartate kinase: 104419106; bifunctional aspartokinase / homoserine dehydrogenase 1: 104449803.
Step 2: 4-Phospho-L-aspartate => L-Aspartate 4-semialdehyde. L-Aspartate 4-semialdehyde + Orthophosphate + NADP+ <=> 4-Phospho-L-aspartate + NADPH + H+ (R02291, EC 1.2.1.11). Catalysed by aspartate-semialdehyde dehydrogenase: 104433627.
Step 3: L-Aspartate 4-semialdehyde => (2S,4S)-4-Hydroxy-2,3,4,5-tetrahydrodipicolinate. L-Aspartate 4-semialdehyde + Pyruvate <=> (2S,4S)-4-Hydroxy-2,3,4,5-tetrahydrodipicolinate + H2O (R10147, EC 4.3.3.7). Catalysed by 4-hydroxy-tetrahydrodipicolinate synthase: 104444339, 104446282, 104442233.
Step 4: (2S,4S)-4-Hydroxy-2,3,4,5-tetrahydrodipicolinate => 2,3,4,5-Tetrahydrodipicolinate. 2,3,4,5-Tetrahydrodipicolinate + NAD+ + H2O <=> (2S,4S)-4-Hydroxy-2,3,4,5-tetrahydrodipicolinate + NADH + H+ (R04198, EC 1.17.1.8). Catalysed by 4-hydroxy-tetrahydrodipicolinate reductase: 104454670, 104431220, 104451867. Alternatively: 2,3,4,5-Tetrahydrodipicolinate + NADP+ + H2O <=> (2S,4S)-4-Hydroxy-2,3,4,5-tetrahydrodipicolinate + NADPH + H+ (R04199, EC 1.17.1.8). Catalysed by 4-hydroxy-tetrahydrodipicolinate reductase: 104454670, 104431220, 104451867.
Step 5: 2,3,4,5-Tetrahydrodipicolinate <=> LL-2,6-Diaminoheptanedioate. LL-2,6-Diaminoheptanedioate + 2-Oxoglutarate <=> 2,3,4,5-Tetrahydrodipicolinate + L-Glutamate + H2O (R07613, EC 2.6.1.83). Catalysed by LL-diaminopimelate aminotransferase: 104453020, 104416356, 120286358.
Step 6: LL-2,6-Diaminoheptanedioate <=> meso-2,6-Diaminoheptanedioate (R02735, EC 5.1.1.7). Catalysed by diaminopimelate epimerase: 104426501.
Step 7: meso-2,6-Diaminoheptanedioate => L-Lysine. meso-2,6-Diaminoheptanedioate <=> L-Lysine + CO2 (R00451, EC 4.1.1.20). Catalysed by diaminopimelate decarboxylase: 104453314.

Further reactions
  L-Homoserine <=> L-Aspartate 4-semialdehyde. L-Homoserine + NAD+ <=> L-Aspartate 4-semialdehyde + NADH + H+ (R01773, EC 1.1.1.3). Catalysed by bifunctional aspartokinase / homoserine dehydrogenase 1: 104449803.
  L-Homoserine <=> L-Aspartate 4-semialdehyde. L-Homoserine + NADP+ <=> L-Aspartate 4-semialdehyde + NADPH + H+ (R01775, EC 1.1.1.3). Catalysed by bifunctional aspartokinase / homoserine dehydrogenase 1: 104449803.

Name of this pathway: Lysine biosynthesis - Eucalyptus grandis (rose gum)
KEGG pathway egr00300
Class: Metabolism > Amino acid metabolism

Modules complete in this genome
  Lysine biosynthesis, DAP aminotransferase pathway, aspartate => lysine (M00527)
